Pathway: Mycolic acid biosynthesis - Archangium violaceum
KEGG pathway avm00074
Organism: Archangium violaceum (Prokaryotes > Bacteria > Myxococcota > Archangium)
Projected from a reference pathway through KEGG orthologs, so not all of it need apply to this organism.
Class: Metabolism > Lipid metabolism

Reactions:
- Malonyl-CoA + Acyl-carrier protein => Malonyl-[acyl-carrier protein]. Malonyl-CoA + Acyl-carrier protein <=> CoA + Malonyl-[acyl-carrier protein] (R01626, EC 2.3.1.39). Catalysed by [acyl-carrier-protein] S-malonyltransferase: fabD (JQX13_34670).
- Long-chain trans-2-enoyl-[acyl-carrier protein] => Long-chain acyl-[acyl-carrier protein]. Long-chain acyl-[acyl-carrier protein] + NAD+ <=> Long-chain trans-2-enoyl-[acyl-carrier protein] + NADH + H+ (R13261, EC 1.3.1.118). Catalysed by meromycolic acid enoyl-[acyl-carrier protein] reductase: fabI (JQX13_03355).
- Very-long-chain trans-2-enoyl-[acyl-carrier protein] => Very-long-chain acyl-[acyl-carrier protein]. Very-long-chain acyl-[acyl-carrier protein] + NAD+ <=> Very-long-chain trans-2-enoyl-[acyl-carrier protein] + NADH + H+ (R13265, EC 1.3.1.118). Catalysed by meromycolic acid enoyl-[acyl-carrier protein] reductase: fabI.
- Ultra-long-chain mono-unsaturated trans-2-enoyl-[acyl-carrier protein] => Ultra-long-chain mono-unsaturated acyl-[acyl-carrier protein]. Ultra-long-chain mono-unsaturated acyl-[acyl-carrier protein] + NAD+ <=> Ultra-long-chain mono-unsaturated trans-2-enoyl-[acyl-carrier protein] + NADH + H+ (R13269, EC 1.3.1.118). Catalysed by meromycolic acid enoyl-[acyl-carrier protein] reductase: fabI.
- Ultra-long-chain di-unsaturated trans-2-enoyl-[acyl-carrier protein] => Ultra-long-chain di-unsaturated acyl-[acyl-carrier protein]. Ultra-long-chain di-unsaturated acyl-[acyl-carrier protein] + NAD+ <=> Ultra-long-chain di-unsaturated trans-2-enoyl-[acyl-carrier protein] + NADH + H+ (R13273, EC 1.3.1.118). Catalysed by meromycolic acid enoyl-[acyl-carrier protein] reductase: fabI.
- Apo-[acyl-carrier protein] => Acyl-carrier protein. CoA + Apo-[acyl-carrier protein] <=> Adenosine 3',5'-bisphosphate + Acyl-carrier protein (R01625, EC 2.7.8.7). Catalysed by holo-[acyl-carrier protein] synthase: acpS (JQX13_37130).

Other genes on the map:
- JQX13_07065: hypothetical protein [K02078]
- JQX13_07170: acyl carrier protein [K02078]
- JQX13_10365: acyl carrier protein [K02078]
- JQX13_34100: acyl carrier protein [K02078]
- JQX13_34105: acyl carrier protein [K02078]
- acpP (JQX13_34680): acyl carrier protein [K02078]
